Organism: Solanum tuberosum
Source: MapMan bin assignment (Mercator4 v7, UniTato)

Genes assigned to this bin (1):
- Soltu.DM.11G024520

MapMan bin: 16 > 5 > 2 > 10
Identifier: 16.5.2.10
Parent bin: RNA homeostasis > mRNA silencing > transacting siRNA pathway
